A KEGG organism pathway
Organism: Sus scrofa (pig) (Eukaryotes > Animals > Mammals > Artiodactyla)
Projected from a reference pathway through KEGG orthologs, so not all of it need apply to this organism.

Reaction sequence 1:
1) beta-D-Glucose 6-phosphate => D-Glucono-1,5-lactone 6-phosphate. beta-D-Glucose 6-phosphate + NADP+ <=> D-Glucono-1,5-lactone 6-phosphate + NADPH + H+ (R02736, EC 1.1.1.363, 1.1.1.49). Catalysed by glucose-6-phosphate 1-dehydrogenase: G6PD (100622986); hexose-6-phosphate dehydrogenase: H6PD (110261091). Alternatively: beta-D-Glucose 6-phosphate + NAD+ <=> D-Glucono-1,5-lactone 6-phosphate + NADH + H+ (R10907, EC 1.1.1.363). Catalysed by glucose-6-phosphate 1-dehydrogenase: G6PD.
2) D-Glucono-1,5-lactone 6-phosphate => 6-Phospho-D-gluconate. D-Glucono-1,5-lactone 6-phosphate + H2O <=> 6-Phospho-D-gluconate (R02035, EC 3.1.1.31). Catalysed by 6-phosphogluconolactonase: PGLS (100517636); hexose-6-phosphate dehydrogenase: H6PD.
3) 6-Phospho-D-gluconate => D-Ribulose 5-phosphate. 6-Phospho-D-gluconate + NADP+ <=> D-Ribulose 5-phosphate + CO2 + NADPH + H+ (R01528, EC 1.1.1.44). Catalysed by 6-phosphogluconate dehydrogenase: PGD (397546). Alternatively: 6-Phospho-D-gluconate + NAD+ <=> D-Ribulose 5-phosphate + CO2 + NADH + H+ (R10221, EC 1.1.1.343). Catalysed by 6-phosphogluconate dehydrogenase: PGD.
4) D-Ribulose 5-phosphate <=> D-Xylulose 5-phosphate (R01529, EC 5.1.3.1). Catalysed by ribulose-phosphate 3-epimerase: RPE (100522764).
5) From the product of step 3: D-Ribulose 5-phosphate <=> D-Ribose 5-phosphate. D-Ribose 5-phosphate <=> D-Ribulose 5-phosphate (R01056, EC 5.3.1.6). Catalysed by ribose 5-phosphate isomerase A: RPIA (100038014).
6) D-Ribose 5-phosphate + D-Xylulose 5-phosphate <=> Sedoheptulose 7-phosphate + D-Glyceraldehyde 3-phosphate. Sedoheptulose 7-phosphate + D-Glyceraldehyde 3-phosphate <=> D-Ribose 5-phosphate + D-Xylulose 5-phosphate (R01641, EC 2.2.1.1). Catalysed by transketolase: TKT (100127150), TKTL1 (100622411), TKTL2 (100624724).
7) Sedoheptulose 7-phosphate + D-Glyceraldehyde 3-phosphate <=> D-Erythrose 4-phosphate + D-Fructose 6-phosphate (R08575, EC 2.2.1.2). Catalysed by transaldolase: TALDO1 (100514210).
8) D-Erythrose 4-phosphate + D-Xylulose 5-phosphate <=> D-Fructose 6-phosphate + D-Glyceraldehyde 3-phosphate. D-Fructose 6-phosphate + D-Glyceraldehyde 3-phosphate <=> D-Erythrose 4-phosphate + D-Xylulose 5-phosphate (R01067, EC 2.2.1.1). Catalysed by transketolase: TKT, TKTL1, TKTL2.
9) D-Fructose 6-phosphate <=> alpha-D-Glucose 6-phosphate. alpha-D-Glucose 6-phosphate <=> D-Fructose 6-phosphate (R13199, EC 5.3.1.9). Catalysed by glucose-6-phosphate isomerase: GPI (397602).
10) alpha-D-Glucose 6-phosphate <=> beta-D-Glucose 6-phosphate (R02739, EC 5.3.1.9). Catalysed by glucose-6-phosphate isomerase: GPI.

Further reactions:
  D-Fructose 6-phosphate => D-Fructose 1,6-bisphosphate. ATP + D-Fructose 6-phosphate <=> ADP + D-Fructose 1,6-bisphosphate (R00756, EC 2.7.1.11). Catalysed by 6-phosphofructokinase 1: PFKM (733601), PFKL (100621757), PFKP (100521394).
  D-Fructose 1,6-bisphosphate <=> D-Glyceraldehyde 3-phosphate. D-Fructose 1,6-bisphosphate <=> Glycerone phosphate + D-Glyceraldehyde 3-phosphate (R01068, EC 4.1.2.13). Catalysed by fructose-bisphosphate aldolase, class I: ALDOC (100512013), ALDOB (100515523), ALDOA (110260081).
  D-Ribose 5-phosphate <=> 5-Phospho-alpha-D-ribose 1-diphosphate. ATP + D-Ribose 5-phosphate <=> AMP + 5-Phospho-alpha-D-ribose 1-diphosphate (R01049, EC 2.7.6.1). Catalysed by ribose-phosphate pyrophosphokinase: PRPS2 (100510993), PRPS1 (100517744), PRPS1L1 (100515567).
  D-Fructose 1,6-bisphosphate => D-Fructose 6-phosphate. D-Fructose 1,6-bisphosphate + H2O <=> D-Fructose 6-phosphate + Orthophosphate (R00762, EC 3.1.3.11). Catalysed by fructose-1,6-bisphosphatase I: FBP1 (397038), FBP2 (100134828).
  alpha-D-Glucose 6-phosphate <=> beta-D-Fructose 6-phosphate (R02740, EC 5.3.1.9). Catalysed by glucose-6-phosphate isomerase: GPI.
  D-Gluconic acid => 6-Phospho-D-gluconate. ATP + D-Gluconic acid <=> ADP + 6-Phospho-D-gluconate (R01737, EC 2.7.1.12). Catalysed by gluconokinase: IDNK (100622692).
  D-Glycerate => 2-Phospho-D-glycerate. D-Glycerate + ATP <=> 2-Phospho-D-glycerate + ADP (R08572, EC 2.7.1.165). Catalysed by glycerate 2-kinase: GLYCTK (100522516).
  D-Glucono-1,5-lactone => D-Gluconic acid. D-Glucono-1,5-lactone + H2O <=> D-Gluconic acid (R01519, EC 3.1.1.17). Catalysed by gluconolactonase: RGN (768107).
  D-Ribose <=> D-Ribose 5-phosphate. ATP + D-Ribose <=> ADP + D-Ribose 5-phosphate (R01051, EC 2.7.1.15). Catalysed by ribokinase: RBKS (102163141).
  alpha-D-Ribose 1-phosphate <=> D-Ribose 5-phosphate (R01057, EC 5.4.2.2, 5.4.2.7). Catalysed by phosphoglucomutase: PGM1 (397566); phosphoglucomutase / phosphopentomutase: PGM2 (100522261).
  Sedoheptulose => Sedoheptulose 7-phosphate. ATP + Sedoheptulose <=> ADP + Sedoheptulose 7-phosphate (R01844, EC 2.7.1.14). Catalysed by sedoheptulokinase: SHPK (100515408).
  2-Deoxy-D-ribose 1-phosphate <=> 2-Deoxy-D-ribose 5-phosphate (R02749, EC 5.4.2.7). Catalysed by phosphoglucomutase / phosphopentomutase: PGM2.
  2-Deoxy-D-ribose 5-phosphate <=> D-Glyceraldehyde 3-phosphate. 2-Deoxy-D-ribose 5-phosphate <=> D-Glyceraldehyde 3-phosphate + Acetaldehyde (R01066, EC 4.1.2.4). Catalysed by deoxyribose-phosphate aldolase: DERA (100153841).
  Deoxyribose <=> 2-Deoxy-D-ribose 5-phosphate. 2-Deoxy-D-ribose 5-phosphate + ADP <=> Deoxyribose + ATP (R02750, EC 2.7.1.15). Catalysed by ribokinase: RBKS.

Compounds on the reference map, across all species:
Pyruvate; D-Glucose; D-Fructose 6-phosphate; D-Ribose 5-phosphate; D-Glyceraldehyde 3-phosphate; 5-Phospho-alpha-D-ribose 1-diphosphate; D-Ribose; 3-Phospho-D-glycerate; D-Glucono-1,5-lactone; D-Ribulose 5-phosphate; 2-Dehydro-3-deoxy-D-gluconate; beta-D-Glucose; D-Xylulose 5-phosphate; D-Gluconic acid; D-Glycerate; D-Erythrose 4-phosphate; 6-Phospho-D-gluconate; D-Fructose 1,6-bisphosphate; D-Glyceraldehyde; alpha-D-Ribose 1-phosphate; 2-Phospho-D-glycerate; alpha-D-Glucose 6-phosphate; 2-Deoxy-D-ribose 1-phosphate; 2-Deoxy-D-ribose 5-phosphate; D-Ribose 1,5-bisphosphate; beta-D-Glucose 6-phosphate; D-Ribulose 1,5-bisphosphate; 6-Phospho-2-dehydro-D-gluconate; D-Glucono-1,5-lactone 6-phosphate; Deoxyribose; Sedoheptulose; 2-Amino-2-deoxy-D-gluconate; 2-Dehydro-3-deoxy-6-phospho-D-gluconate; Sedoheptulose 7-phosphate; D-arabino-Hex-3-ulose 6-phosphate; 2-Keto-D-gluconic acid; D-Glucosaminate-6-phosphate

The pathway described above: Pentose phosphate pathway - Sus scrofa (pig)
KEGG pathway ssc00030
Class: Metabolism > Carbohydrate metabolism

The pentose phosphate pathway is a process of glucose turnover that produces NADPH as reducing equivalents and pentoses as essential parts of nucleotides. There are two different phases in the pathway. One is irreversible oxidative phase in which glucose-6P is converted to ribulose-5P by oxidative decarboxylation, and NADPH is generated. The other is reversible non-oxidative phase in which phosphorylated sugars are interconverted to generate xylulose-5P, ribulose-5P, and ribose-5P. Phosphoribosyl pyrophosphate (PRPP) formed from ribose-5P is an activated compound used in the biosynthesis of histidine and purine/pyrimidine nucleotides. This pathway map also shows the Entner-Doudoroff pathway where 6-P-gluconate is dehydrated and then cleaved into pyruvate and glyceraldehyde-3P.

Modules complete in this genome:
  Pentose phosphate pathway (Pentose phosphate cycle) (M00004)
  PRPP biosynthesis, ribose-5P => PRPP (M00005)
  Pentose phosphate pathway, oxidative phase, glucose-6P => ribulose-5P (M00006)
  Pentose phosphate pathway, non-oxidative phase, fructose-6P => ribose-5P (M00007)

Related pathways:
  Glycolysis / Gluconeogenesis; Pentose and glucuronate interconversions; Galactose metabolism; Purine metabolism; Pyrimidine metabolism; Histidine metabolism; Glyoxylate and dicarboxylate metabolism; Vitamin B6 metabolism

References:
  Nishizuka Y (ed). [Metabolic Maps] (In Japanese) Tokyo Kagaku Dojin (1980)
  Nishizuka Y et al. [Cellular Functions and Metabolic Maps] (In Japanese) Tokyo Kagaku Dojin (1997)
  Michal G. Biochemical Pathways Wiley (1999)
  Hove-Jensen B et al. Escherichia coli phnN, encoding ribose 1,5-bisphosphokinase activity (phosphoribosyl diphosphate forming): dual role in phosphonate degradation and NAD biosynthesis pathways. J Bacteriol 185:2793-801 (2003) doi:10.1128/JB.185.9.2793-2801.2003
  Orita I et al. The ribulose monophosphate pathway substitutes for the missing pentose phosphate pathway in the archaeon Thermococcus kodakaraensis. J Bacteriol 188:4698-704 (2006) doi:10.1128/JB.00492-06
  Kato N et al. The physiological role of the ribulose monophosphate pathway in bacteria and archaea. Biosci Biotechnol Biochem 70:10-21 (2006) doi:10.1271/bbb.70.10
  Kouril T et al. Unraveling the function of the two Entner-Doudoroff branches in the thermoacidophilic Crenarchaeon Sulfolobus solfataricus P2. FEBS J 280:1126-38 (2013) doi:10.1111/febs.12106
  Reher M and Schonheit P. Glyceraldehyde dehydrogenases from the thermoacidophilic euryarchaeota Picrophilus torridus and Thermoplasma acidophilum, key enzymes of the non-phosphorylative Entner-Doudoroff pathway, constitute a novel enzyme family within the aldehyde dehydrogenase superfamily. FEBS Lett 580:1198-204 (2006) doi:10.1016/j.febslet.2006.01.029
  Reher M et al. The nonphosphorylative Entner-Doudoroff pathway in the thermoacidophilic euryarchaeon Picrophilus torridus involves a novel 2-keto-3-deoxygluconate- specific aldolase. J Bacteriol 192:964-74 (2010) doi:10.1128/JB.01281-09
